Ubiquinone biosynthesis in Caballeronia ptereochthonis

Class: Cofactor biosynthesis. Proteins placed by automatic annotation (unreviewed entries).

Member: chorismate lyase (EC 4.1.3.40). Genes: ubiC (AWB83_02194, A0A158AQ00)
  chorismate = 4-hydroxybenzoate + pyruvate [RHEA:16505]
Member: 4-hydroxybenzoate polyprenyltransferase (EC 2.5.1.39). Genes: ubiA (AWB83_03361, A0A158BK36)
  all-trans-octaprenyl diphosphate + 4-hydroxybenzoate = 4-hydroxy-3-(all-trans-octaprenyl)benzoate + diphosphate [RHEA:27782]
Member: 2-methoxy-6-polyprenyl-1,4-benzoquinol methylase (EC 2.1.1.201); demethylmenaquinone methyltransferase (EC 2.1.1.163). Genes: ubiE (AWB83_05741, A0A158DPU4)
  a 2-methoxy-6-(all-trans-polyprenyl)benzene-1,4-diol + S-adenosyl-L-methionine = a 5-methoxy-2-methyl-3-(all-trans-polyprenyl)benzene-1,4-diol + S-adenosyl-L-homocysteine + H(+) [RHEA:28286]
  a 2-demethylmenaquinol + S-adenosyl-L-methionine = a menaquinol + S-adenosyl-L-homocysteine + H(+) [RHEA:42640]
Member: 4-hydroxy-3-polyprenylbenzoate decarboxylase (EC 4.1.1.98). Genes: ubiD (AWB83_02104, A0A158ANL9)
  a 4-hydroxy-3-(all-trans-polyprenyl)benzoate + H(+) = a 2-(all-trans-polyprenyl)phenol + CO2 [RHEA:41680]
Member: 3-demethylubiquinol 3-O-methyltransferase (EC 2.1.1.64); 2-polyprenyl-6-hydroxyphenol methylase (EC 2.1.1.222). Genes: ubiG (AWB83_06020, A0A158DZK4)
  a 3-demethylubiquinol + S-adenosyl-L-methionine = a ubiquinol + S-adenosyl-L-homocysteine + H(+) [RHEA:44380]
  a 3-(all-trans-polyprenyl)benzene-1,2-diol + S-adenosyl-L-methionine = a 2-methoxy-6-(all-trans-polyprenyl)phenol + S-adenosyl-L-homocysteine + H(+) [RHEA:31411]
Member: 3-demethoxyubiquinol 3-hydroxylase (EC 1.14.99.60). Genes: coq7 (AWB83_06704, A0A158E838)
  a 5-methoxy-2-methyl-3-(all-trans-polyprenyl)benzene-1,4-diol + AH2 + O2 = a 3-demethylubiquinol + A + H2O [RHEA:50908]
Other members. Genes: ubiK (AWB83_04535, A0A158CNW6), ubiJ (AWB83_05743, A0A158DPW7), AWB83_05787 (A0A158DR28), ubiB (AWB83_05744, A0A158DR52), AWB83_06172 (A0A158DZL9)
